Pathway: Vitamin B6 metabolism - Pseudoduganella armeniaca
KEGG pathway masz00750
Organism: Pseudoduganella armeniaca (Prokaryotes > Bacteria > Betaproteobacteria > Pseudoduganella)
Genes are placed on KEGG's reference pathway by orthology. The organism may not use every step.
Class: Metabolism > Metabolism of cofactors and vitamins

[Pyridoxal phosphate biosynthesis, erythrose-4P => pyridoxal-P (module M00124, partly present)]
(1) D-Erythrose 4-phosphate <=> 4-Phospho-D-erythronate. Reaction R01825. No gene is listed for this step.
(2) 4-Phospho-D-erythronate <=> 2-Oxo-3-hydroxy-4-phosphobutanoate. Reaction R04210. No gene is listed for this step.
(3) 2-Oxo-3-hydroxy-4-phosphobutanoate <=> O-Phospho-4-hydroxy-L-threonine. O-Phospho-4-hydroxy-L-threonine + 2-Oxoglutarate <=> 2-Oxo-3-hydroxy-4-phosphobutanoate + L-Glutamate (R05085, EC 2.6.1.52). Catalysed by phosphoserine aminotransferase: C9I28_09280.
(4) O-Phospho-4-hydroxy-L-threonine => 2-Amino-3-oxo-4-phosphonooxybutyrate. O-Phospho-4-hydroxy-L-threonine + NAD+ <=> 2-Amino-3-oxo-4-phosphonooxybutyrate + NADH + H+ (R05681, EC 1.1.1.262). Catalysed by 4-hydroxythreonine-4-phosphate dehydrogenase: C9I28_03690.
(5) 2-Amino-3-oxo-4-phosphonooxybutyrate => 3-Amino-2-oxopropyl phosphate. 2-Amino-3-oxo-4-phosphonooxybutyrate <=> 3-Amino-2-oxopropyl phosphate + CO2 (R07406, EC 1.1.1.262). Catalysed by 4-hydroxythreonine-4-phosphate dehydrogenase: C9I28_03690.
(6) 3-Amino-2-oxopropyl phosphate => Pyridoxine phosphate. 3-Amino-2-oxopropyl phosphate + 1-Deoxy-D-xylulose 5-phosphate <=> Pyridoxine phosphate + Orthophosphate + 2 H2O (R05838, EC 2.6.99.2). Catalysed by pyridoxine 5-phosphate synthase: C9I28_19330.
(7) Pyridoxine phosphate => Pyridoxal phosphate. Pyridoxine phosphate + Oxygen <=> Hydrogen peroxide + Pyridoxal phosphate (R00278, EC 1.4.3.5). Catalysed by pyridoxamine 5'-phosphate oxidase: pdxH (C9I28_04545).

[Further reactions]
Pyridoxine <=> Pyridoxal. Pyridoxine + NADP+ <=> Pyridoxal + NADPH + H+ (R01708, EC 1.1.1.65). Catalysed by pyridoxine 4-dehydrogenase: C9I28_04900.
Pyridoxine <=> Pyridoxal. Pyridoxine + Oxygen <=> Pyridoxal + Hydrogen peroxide (R01711, EC 1.4.3.5). Catalysed by pyridoxamine 5'-phosphate oxidase: pdxH.
Pyridoxamine phosphate => Pyridoxal phosphate. Pyridoxamine phosphate + H2O + Oxygen <=> Pyridoxal phosphate + Ammonia + Hydrogen peroxide (R00277, EC 1.4.3.5). Catalysed by pyridoxamine 5'-phosphate oxidase: pdxH.
Pyridoxamine <=> Pyridoxal. Pyridoxamine + H2O + Oxygen <=> Pyridoxal + Ammonia + Hydrogen peroxide (R01710, EC 1.4.3.5). Catalysed by pyridoxamine 5'-phosphate oxidase: pdxH.
